One subsystem of AGORA2 Peptoniphilus timonensis JC401, a genome-scale metabolic model of Peptoniphilus timonensis JC401, version 2.01: 6 reactions and 1 gene.
Reactions are grouped by the subsystem they have in other AGORA2 strains.

- ATP + Cobinamide + H+ <-> Adenosyl cobinamide + triphosphate(5-) in the cytoplasm. Cobinamide adenyltransferase (EC 2.5.1.17), no gene assigned. MetaNetX MNXR81868.
- Adenosyl cobinamide + ATP -> Adenosyl cobinamide phosphate + ADP + H+ in the cytoplasm. Adenosyl cobinamide kinase (EC 2.7.1.156), no gene assigned. MetaNetX MNXR81559.
- Adenosyl cobinamide phosphate + GTP + H+ -> Adenosine-GDP-cobinamide + Diphosphate in the cytoplasm. Adenosyl cobinamide phosphate guanyltransferase (EC 2.7.1.156), no gene assigned. MetaNetX MNXR356.
- Adenosine-GDP-cobinamide + N1-(alpha-D-ribosyl)-5,6-dimethylbenzimidazole -> Adenosylcobalamin + GMP + H+ in the cytoplasm. Adenosylcobalamin 5-phosphate synthase (EC 3.1.3.73), no gene assigned. MetaNetX MNXR81563.
- N1-(5-Phospho-alpha-D-ribosyl)-5,6-dimethylbenzimidazole + H2O -> phosphate + N1-(alpha-D-ribosyl)-5,6-dimethylbenzimidazole in the cytoplasm. alpha-ribazole 5-phosphate phosphatase (EC 3.1.3.-), no gene assigned. MetaNetX MNXR4671.
- H+ + L-Threonine O-3-phosphate -> D-1-Aminopropan-2-ol O-phosphate + CO2 in the cytoplasm. threonine-phosphate decarboxylase (EC 4.1.1.81), encoded by 1095770.3.1619.peg. MetaNetX MNXR5061.

Subsystem: Vitamin B12 metabolism